Siroheme biosynthesis in Sphingomonas turrisvirgatae

Class: Porphyrin-containing compound metabolism. Proteins placed by automatic annotation (unreviewed entries).

Other members. Genes: BFL28_16865 (A0A1E3LV99), BFL28_16680 (A0A1E3LW14)
